A KEGG organism pathway
Organism: Mycolicibacillus parakoreensis (Prokaryotes > Bacteria > Actinomycetota > Mycolicibacillus)
Genes are placed on KEGG's reference pathway by orthology. The organism may not use every step.
Only part of this genome's gene assignments is listed here.

## Reactions
CDP-diacylglycerol => Phosphatidylserine. CDP-diacylglycerol + L-Serine <=> CMP + Phosphatidylserine (R01800, EC 2.7.8.8). Catalysed by CDP-diacylglycerol---serine O-phosphatidyltransferase: pssA (MIU77_16425).
sn-Glycerol 3-phosphate <=> Glycerone phosphate. sn-Glycerol 3-phosphate + NAD+ <=> Glycerone phosphate + NADH + H+ (R00842, EC 1.1.1.94). Catalysed by glycerol-3-phosphate dehydrogenase (NAD(P)+): MIU77_12695.
sn-Glycerol 3-phosphate <=> Glycerone phosphate. sn-Glycerol 3-phosphate + NADP+ <=> Glycerone phosphate + NADPH + H+ (R00844, EC 1.1.1.94). Catalysed by glycerol-3-phosphate dehydrogenase (NAD(P)+): MIU77_12695.
CDP-diacylglycerol => Phosphatidylglycerophosphate. CDP-diacylglycerol + sn-Glycerol 3-phosphate <=> CMP + Phosphatidylglycerophosphate (R01801, EC 2.7.8.5). Catalysed by CDP-diacylglycerol---glycerol-3-phosphate 3-phosphatidyltransferase: pgsA (MIU77_11860).

The pathway described above: Glycerophospholipid metabolism - Mycolicibacillus parakoreensis
KEGG pathway mpak00564
Class: Metabolism > Lipid metabolism

## Modules complete in this genome
Phosphatidylethanolamine (PE) biosynthesis, PA => PS => PE (M00093)
